Organism: Erigeron canadensis
Source: MapMan bin assignment (PLAZA 5.0)

Genes assigned to this bin (1):
- ECA232G2751

MapMan bin: Solute transport > channels > calcium-dependent anion channel (Ca-ClC)
Identifier: 24.3.14
Parent bin: Solute transport > channels
